A KEGG organism pathway
Organism: Chromohalobacter canadensis (Prokaryotes > Bacteria > other Gammaproteobacteria > Chromohalobacter)
Derived from the reference map by orthology, which does not show that the pathway is active here.
Only part of this genome's gene assignments is listed here.

[Genes]
* mraY (SR908_01870): phospho-N-acetylmuramoyl-pentapeptide-transferase [K01000; EC 2.7.8.13]
* alr (SR908_03765): alanine racemase [K01775; EC 5.1.1.1]
* SR908_01845: D-alanine--D-alanine ligase [K01921; EC 6.3.2.4]
* murF (SR908_01875): UDP-N-acetylmuramoyl-tripeptide--D-alanyl-D-alanine ligase [K01929; EC 6.3.2.10]
* murG (SR908_01855): undecaprenyldiphospho-muramoylpentapeptide beta-N-acetylglucosaminyltransferase [K02563; EC 2.4.1.227]
* SR908_10795: M15 family metallopeptidase [K08641; EC 3.4.13.22]

The pathway described above: Vancomycin resistance - Chromohalobacter canadensis
KEGG pathway ccag01502
Class: Human Diseases > Drug resistance: antimicrobial
